A KEGG organism pathway
Organism: Leminorella richardii (Prokaryotes > Bacteria > Enterobacteria > Leminorella)
Genes are placed on KEGG's reference pathway by orthology. The organism may not use every step.

Genes:
nth (NCTC12151_01897): Endonuclease III [K10773; EC 3.2.2.-, 4.2.99.18]
ung (NCTC12151_02435): Uracil-DNA glycosylase [K03648; EC 3.2.2.27]
mutY (NCTC12151_00508): A/G-specific adenine glycosylase [K03575; EC 3.2.2.31]
mutM (NCTC12151_00140): Formamidopyrimidine-DNA glycosylase [K10563; EC 3.2.2.23, 4.2.99.18]
nei (NCTC12151_02198): DNA glycosylase/AP lyase Nei [K05522; EC 3.2.2.-, 4.2.99.18]
alkA (NCTC12151_02393): DNA-3-methyladenine glycosylase [K13529; EC 3.2.2.21]
tag (NCTC12151_00026): DNA-3-methyladenine glycosylase 1 [K01246; EC 3.2.2.20]
xthA (NCTC12151_01463): Exodeoxyribonuclease III [K01142; EC 3.1.11.2]
nfo (NCTC12151_01324): Endonuclease 4 [K01151; EC 3.1.21.2]
polA (NCTC12151_00031): DNA polymerase I [K02335; EC 2.7.7.7]
recJ (NCTC12151_00577): Single-stranded-DNA-specific exonuclease recJ [K07462; EC 3.1.-.-]
ligB (NCTC12151_00060): DNA ligase B [K01972; EC 6.5.1.2]
ligA (NCTC12151_01038): DNA ligase [K01972; EC 6.5.1.2]

Name of this pathway: Base excision repair - Leminorella richardii
KEGG pathway lri03410
Class: Genetic Information Processing > Replication and repair
